Gluconeogenesis in Bradyrhizobium pachyrhizi

Class: Carbohydrate biosynthesis. Proteins placed by automatic annotation (unreviewed entries).

Member: fructose-bisphosphatase (EC 3.1.3.11); fructose-bisphosphate aldolase (EC 4.1.2.13). Genes: fbp (GPL21_21060, A0A844SW78)
  beta-D-fructose 1,6-bisphosphate + H2O = beta-D-fructose 6-phosphate + phosphate [RHEA:11064]
  beta-D-fructose 1,6-bisphosphate = D-glyceraldehyde 3-phosphate + dihydroxyacetone phosphate [RHEA:14729]
Member: triose-phosphate isomerase (EC 5.3.1.1). Genes: tpiA (GPL21_04130, A0A844SAH8)
  D-glyceraldehyde 3-phosphate = dihydroxyacetone phosphate [RHEA:18585]
Member: phosphoenolpyruvate carboxykinase (ATP) (EC 4.1.1.49). Genes: pckA (GPL21_13680, A0A844SL02)
  oxaloacetate + ATP = phosphoenolpyruvate + ADP + CO2 [RHEA:18617]
